Tricarboxylic acid cycle in Rubneribacter badeniensis

Class: Carbohydrate metabolism. Proteins placed by automatic annotation (unreviewed entries).

Sub-pathway: isocitrate from oxaloacetate
Step 1 of 2: citrate synthase (unknown stereospecificity) (EC 2.3.3.16); citrate (Si)-synthase (EC 2.3.3.1). Genes: C2L80_13190 (A0A2K2U1L2)
  oxaloacetate + acetyl-CoA + H2O = citrate + CoA + H(+) [RHEA:16845]
